EMBL GEMs Mycoplasma alvi ATCC 29626, a genome-scale metabolic model of Mycoplasma alvi ATCC 29626: subsystems with one or two reactions
The model file names no subsystems; reactions are grouped by the subsystem or pathway that their identifiers have in BiGG, VMH, KEGG or MetaCyc, so a group may be only a fragment of its pathway.

Murein Recycling
- ATP [cytosol] + H2O [cytosol] + L-alanine-D-glutamate-meso-2,6-diaminoheptanedioate [periplasm] → L-alanine-D-glutamate-meso-2,6-diaminoheptanedioate [cytosol] + ADP [cytosol] + H+ [cytosol] + Phosphate [cytosol]. Tripeptide (LalaDgluMdap) transport via ABC system (periplasm), no gene assigned.
- L-alanine-D-glutamate-meso-2,6-diaminoheptanedioate + ATP + UDP-N-acetylmuramate → ADP + H+ + Phosphate + UDP-N-acetylmuramoyl-L-alanyl-D-gamma-glutamyl-meso-2,6-diaminopimelate in the cytosol. UDP-N-acetylmuramate:L-alanyl-gamma-D-glutamyl-meso-diaminopimelate ligase, no gene assigned.

Membrane Lipid Metabolism
- 2 Acetyl-CoA ⇌ Acetoacetyl-CoA + CoA in the cytosol. Acetyl-CoA C-acetyltransferase (EC 2.3.1.9), no gene assigned.

Pyruvate metabolism
- Acetate + ATP ⇌ Acetyl phosphate + ADP in the cytosol. Acetate kinase (EC 2.7.2.15), encoded by WP_033160081.1.
- Acetyl-CoA + Phosphate ⇌ Acetyl phosphate + CoA in the cytosol. Phosphotransacetylase (EC 2.3.1.8), encoded by WP_033160109.1.

Nucleotide Metabolism
- AMP + Inorganic triphosphate ⇌ ADP + Diphosphate in the cytosol. Adenylate kinase (Inorganic triphosphate) (EC 2.7.4.3), encoded by WP_033160191.1.
- H+ + H2O + 5-Methylcytosine ⇌ Ammonium + Thymine in the cytosol. 5-Methylcytosine aminohydrolase (EC 3.5.4.1), no gene assigned.

TCA cycle
- NAD+ + Dihydrolipoamide → H+ + NADH + Lipoamide in the cytosol. Pyruvate dehydrogenase (dihydrolipoamide dehydrogenase) reversible (EC 1.8.1.4), encoded by WP_033159645.1.
- 2-Oxoglutarate + H+ + Lipoamide ⇌ CO2 + S Succinyldihydrolipoamide in the cytosol. Oxoglutarate dehydrogenase (lipoamide) (EC 1.2.4.2), no gene assigned.

Citric Acid Cycle
- CoA + S Succinyldihydrolipoamide → Succinyl-CoA + Dihydrolipoamide in the cytosol. Oxoglutarate dehydrogenase (dihydrolipoamide S-succinyltransferase) (EC 2.3.1.61), no gene assigned.

Alanine and Aspartate Metabolism
- L-Alanine ⇌ D-Alanine in the cytosol. Alanine racemase (EC 5.1.1.1), no gene assigned.
- L-Aspartate + ATP + L-Glutamine + H2O → AMP + L-Asparagine + L-Glutamate + H+ + Diphosphate in the cytosol. Asparagine synthase (glutamine-hydrolysing) (EC 6.3.5.4), no gene assigned.

Threonine and Lysine Metabolism
- L-Allo-threonine + NADP+ ⇌ L-2-Amino-3-oxobutanoate + H+ + NADPH in the cytosol. L-allo-threonine dehydrogenase (EC 1.1.1.381), no gene assigned.

Nitrogen metabolism
- ATP + CO2 + Ammonium ⇌ ADP + Carbamoyl phosphate + 2 H+ in the cytosol. Carbamate kinase (EC 2.7.2.2), encoded by WP_033159927.1.

Nucleotides
- CTP + DCMP ⇌ CDP + DCDP in the cytosol. Adenylate kinase, no gene assigned.

Polyprenyl Metabolism
- Farnesyl diphosphate + 7 Isopentenyl diphosphate → 7 Diphosphate + All trans Decaprenyl diphosphate in the cytosol. Decaprenyl synthase (EC 2.5.1.91), no gene assigned.
- Isopentenyl diphosphate + All trans Decaprenyl diphosphate → Diphosphate + Undecaprenyl diphosphate in the cytosol. Undecaprenyl-diphosphate synthase, encoded by WP_033159650.1.

Fructose and mannose metabolism
- D-Fructose 1-phosphate ⇌ Dihydroxyacetone phosphate + D-Glyceraldehyde in the cytosol. D Fructose 1 phosphate D glyceraldehyde 3 phosphate lyase (EC 4.1.2.13), encoded by WP_033159967.1.

Methane metabolism
- Formate + NAD+ → CO2 + NADH in the cytosol. Formate dehydrogenase (EC 1.2.1.2), no gene assigned.

One carbon pool by folate
- 5,6,7,8-Tetrahydrofolate + S Aminomethyldihydrolipoylprotein → 5,10-Methylenetetrahydrofolate + Ammonium + Dihydrolipolprotein in the cytosol. Glycine cleavage complex (EC 2.1.2.10), no gene assigned.

Glycine and Serine Metabolism
- L-Serine + 5,6,7,8-Tetrahydrofolate ⇌ Glycine + H2O + 5,10-Methylenetetrahydrofolate in the cytosol. Glycine hydroxymethyltransferase, reversible (EC 2.1.2.1), encoded by WP_033160247.1.
- Acetyl-CoA + Glycine ⇌ L-2-Amino-3-oxobutanoate + CoA in the cytosol. Glycine C-acetyltransferase (EC 2.3.1.37), encoded by WP_052664019.1.

Glutamate metabolism
- 2-Oxoglutarate + L-Glutamine + H+ + NADPH → 2 L-Glutamate + NADP+ in the cytosol. Glutamate synthase (NADPH) (EC 1.4.1.13), no gene assigned.

Methylglyoxal Metabolism
- H2O + (R)-S-Lactoylglutathione → Reduced glutathione + H+ + D-Lactate in the cytosol. Hydroxyacylglutathione hydrolase (EC 3.1.2.6), encoded by WP_084269024.1.
- Dihydroxyacetone phosphate → Methylglyoxal + Phosphate in the cytosol. Methylglyoxal synthase (EC 4.2.3.3), spontaneous (no gene).

Calvin cycle/Pentose phosphate pathway
- (R)-S-Lactoylglutathione ⇌ Reduced glutathione + Methylglyoxal in the cytosol. Glyoxalase I; Ni-dependent (EC 4.4.1.5), no gene assigned.

Central Metabolism
- Butanoyl-CoA ⇌ Isobutyryl-CoA in the cytosol. Isobutyryl-CoA mutase (EC 5.4.99.13), no gene assigned.

Anaplerotic Pathway
- Menaquinol 8 + 2 Pyruvate + Dihydrolipoyl carrier protein LarG ⇌ 2 D-Lactate + Menaquinone 8 + Lipoyl carrier protein LarG in the cytosol. Lactate dehydrogenase, no gene assigned.

Vitamins and Cofactor Biosynthesis
- 2-C-methyl-D-erythritol 2,4-cyclodiphosphate + H+ + Ferredoxin (reduced form 4:2) → 1-hydroxy-2-methyl-2-(E)-butenyl 4-diphosphate + H2O + Ferredoxin (oxidized form 4:2) in the cytosol. 2C-methyl-D-erythritol 2,4 cyclodiphosphate dehydratase, encoded by WP_052663962.1.
- D-4'-Phosphopantothenate + CTP + L-Cysteine → N-((R)-4-Phosphopantothenoyl)-L-cysteine + CDP + H+ + Phosphate in the cytosol. Phosphopantothenate-cysteine ligase (EC 6.3.2.5), no gene assigned.

Energy Metabolism
- FADH2 + 2 NAD+ + Ferredoxin (reduced form 4:2) ⇌ FAD + 2 NADH + Ferredoxin (oxidized form 4:2) in the cytosol. NAD:FAD oxidoreductase, no gene assigned.

NAD Metabolism
- ATP + Deamino-NAD+ + L-Glutamine + H2O → AMP + L-Glutamate + H+ + NAD+ + Diphosphate in the cytosol. Nicotinate-mononucleotide adenylyltransferase (EC 6.3.5.1), encoded by WP_033160130.1.
- H+ + Nicotinamide + 5-Phospho-alpha-D-ribose 1-diphosphate → NMN + Diphosphate in the cytosol. NMN synthetase (EC 2.4.2.12), encoded by WP_033159872.1.

Purine metabolism
- ATP + IDP → ADP + ITP in the cytosol. Nucleoside diphosphate kinase  ATPIDP (EC 2.7.4.6), no gene assigned.

Biomass and maintenance functions
- ATP + H2O → ADP + H+ + Phosphate in the cytosol. Nucleoside-triphosphatase (ATP) (EC 3.6.4.9), encoded by WP_033160213.1 or WP_052664048.1 or WP_084269060.1.
- ATP + H2O → ADP + H+ + Phosphate in the cytosol. ATP maintenance requirement (EC 3.6.1.15, 3.6.1.3, 3.6.1.5), spontaneous (no gene).

Gluconeogenesis
- H+ + Pyruvate + Lipoamide → CO2 + S-Acetyldihydrolipoamide in the cytosol. Pyruvate dehydrogenase (lipoamide) (EC 1.2.4.1), no gene assigned.
- CoA + S-Acetyldihydrolipoamide ⇌ Acetyl-CoA + Dihydrolipoamide in the cytosol. Pyruvate dehydrogenase (dihydrolipoamide) reversible (EC 2.3.1.12), no gene assigned.

Amino Acid Metabolism
- Glyceraldehyde 3-phosphate + L-Glutamine + Alpha-D-Ribose 5-phosphate → L-Glutamate + H+ + 3 H2O + Phosphate + Pyridoxal 5'-phosphate in the cytosol. Pyridoxal-5-phosphate synthase, no gene assigned.

Anaplerotic Reactions
- H2O + Diphosphate → H+ + 2 Phosphate in the cytosol. Inorganic diphosphatase (EC 3.6.1.1), encoded by WP_033159723.1.

Histidine metabolism
- ATP + Alpha-D-Ribose 5-phosphate ⇌ AMP + H+ + 5-Phospho-alpha-D-ribose 1-diphosphate in the cytosol. Phosphoribosylpyrophosphate synthetase (EC 2.7.6.1), encoded by WP_033159941.1.

Amino acids and related molecules
- H2O + S-Ribosyl-L-homocysteine → L-Homocysteine + D-Ribose in the cytosol. 5 deoxyribos 5 ylhomocysteinase (EC 4.4.1.21), no gene assigned.

Glycine, serine, alanine, and threonine metabolism
- L-Allo-threonine → Acetaldehyde + Glycine in the cytosol. L-allo-Threonine Aldolase (EC 4.1.2.5), encoded by WP_033160247.1.
- L-Threonine → Acetaldehyde + Glycine in the cytosol. Threonine aldolase (EC 4.1.2.5), encoded by WP_033160247.1.

Tryptophan metabolism
- 2-Oxoglutarate + L-Tryptophan ⇌ L-Glutamate + Indolepyruvate in the cytosol. Tryptophan transaminase (EC 2.6.1.27), encoded by WP_084269093.1.

Valine, leucine, and isoleucine metabolism
- 3-Methyl-2-oxobutanoate + L-Alanine → Pyruvate + L-Valine in the cytosol. Valine-pyruvate aminotransferase (EC 2.6.1.66), no gene assigned.